Glutathione biosynthesis in Pseudomonas cavernae

Class: Sulfur metabolism. Proteins placed by automatic annotation (unreviewed entries).

Sub-pathway: glutathione from L-cysteine and L-glutamate
Step 1 of 2: glutamate--cysteine ligase (EC 6.3.2.2). Genes: gshA (D3880_21195, A0A385Z996)
  L-cysteine + L-glutamate + ATP = gamma-L-glutamyl-L-cysteine + ADP + phosphate + H(+) [RHEA:13285]
Step 2 of 2: glutathione synthase (EC 6.3.2.3). Genes: gshB (D3880_01520, A0A385YW55)
  gamma-L-glutamyl-L-cysteine + glycine + ATP = glutathione + ADP + phosphate + H(+) [RHEA:13557]
